Organism: Musa acuminata
Source: MapMan bin assignment (PLAZA 5.0)

P-coumaroyl-CoA biosynthesis (33):
Ma11_g21760 Ma07_g05170 Ma10_g23730 Ma07_g08310 Ma02_g18840 Ma07_g13130 Ma07_g13140 Ma07_g29070 Ma11_g21180 Ma04_g12600 Ma02_g00760 Ma04_g03730 Ma05_g03720 Ma08_g14940 Ma02_g19720 Ma11_g14940 Ma09_g15390 Ma10_g21770 Ma03_g13320 Ma07_g19640 Ma03_g30790 Ma10_g13130 Ma04_g05890 Ma05_g27150 Ma10_g23740
Ma09_g23330 Ma09_g04770 Ma06_g08600 Ma05_g20900 Ma05_g05980 Ma01_g18930 Ma01_g04420 Ma10_g23710

Flavonoid biosynthesis (67):
Ma01_g08740, Ma02_g02610, Ma02_g04650, Ma02_g12040, Ma02_g16120, Ma02_g24860, Ma03_g00220, Ma03_g01020, Ma03_g04860, Ma03_g06970, Ma03_g10340, Ma03_g13720, Ma03_g23650, Ma03_g31570, Ma03_g32330, Ma04_g10620, Ma04_g17380, Ma04_g20880, Ma04_g20980, Ma04_g23390, Ma04_g31060, Ma04_g36640, Ma05_g03850, Ma05_g09980, Ma05_g12600,
Ma05_g16090, Ma05_g16480, Ma05_g32080, Ma06_g05120, Ma06_g09770, Ma06_g09780, Ma06_g10570, Ma06_g12370, Ma06_g17870, Ma06_g31080, Ma07_g03540, Ma07_g03650, Ma07_g16010, Ma07_g17200, Ma08_g01380, Ma08_g08320, Ma08_g08370, Ma08_g09150, Ma08_g09160, Ma08_g09170, Ma08_g09180, Ma08_g12090, Ma08_g12620, Ma08_g24030, Ma08_g26160,
Ma08_g34740, Ma09_g06500, Ma10_g12390, Ma10_g12450, Ma10_g18980, Ma10_g20510, Ma10_g20560, Ma10_g20570, Ma10_g20580, Ma10_g20590, Ma10_g20600, Ma10_g23590, Ma10_g25110, Ma10_g25120, Ma11_g02650, Ma11_g15660, Ma11_g21950

Coumarin biosynthesis (1):
Ma07_g13890

MapMan bin: Secondary metabolism > phenolics
Identifier: 9.2
Parent bin: Secondary metabolism
Child terms with annotated genes: Secondary metabolism > phenolics > p-coumaroyl-CoA biosynthesis (33); Secondary metabolism > phenolics > flavonoid biosynthesis (67); Secondary metabolism > phenolics > coumarin biosynthesis (1)
